One subsystem of EMBL GEMs Tuberibacillus calidus DSM 17572, a genome-scale metabolic model of Tuberibacillus calidus DSM 17572: 11 reactions and 5 genes.
The model file names no subsystems; reactions are grouped by the subsystem or pathway that their identifiers have in BiGG, VMH, KEGG or MetaCyc, so a group may be only a fragment of its pathway.

reaction | equation | compartment | EC | gene rule | PMID
N-Acetylneuraminate pyruvate-lyase | N-Acetyl-D-mannosamine + H2O + Phosphoenolpyruvate -> N-Acetylneuraminate + Phosphate | cytosol | 2.5.1.56 | - | -
Murein D,D-carboxypeptidase (murein5p3p) (periplasm) | H2O + Two linked disacharide pentapeptide and tripeptide murein units (uncrosslinked, middle of chain) -> D-Alanine + Two linked disacharide tetrapeptide and tripeptide murein units (uncrosslinked, middle of chain) | periplasm | 3.4.16.4 | WP_027725512.1 | -
Murein polymerizing transglycosylase | 2 Undecaprenyl-diphospho-N-acetylmuramoyl-(N-acetylglucosamine)-L-ala-D-glu-meso-2,6-diaminopimeloyl-D-ala-D-ala [cytosol] -> 2 H+ [cytosol] + 2 Undecaprenyl diphosphate [cytosol] + Two linked disacharide pentapeptide murein units (uncrosslinked, middle of chain) [periplasm] | several | - | WP_027726138.1 or WP_051263069.1 or WP_051263073.1 | -
Murein crosslinking transpeptidase 1A:(A2pm->D-ala) (periplasm) | Two linked disacharide pentapeptide murein units (uncrosslinked, middle of chain) -> D-Alanine + Two disacharide linked murein units, pentapeptide crosslinked tetrapeptide (A2pm->D-ala) (middle of chain) | periplasm | - | WP_038111292.1 or WP_051263073.1 | -
Murein D,D-carboxypeptidase (murein5px4p) (periplasm) | H2O + Two disacharide linked murein units, pentapeptide crosslinked tetrapeptide (A2pm->D-ala) (middle of chain) -> D-Alanine + Two disacharide linked murein units, tetrapeptide corsslinked tetrapeptide (A2pm->D-ala) (middle of chain) | periplasm | 3.4.16.4 | WP_027725512.1 | -
Murein crosslinking transpeptidase 1B:(A2pm->A2pm) (periplasm) | Two linked disacharide pentapeptide murein units (uncrosslinked, middle of chain) -> D-Alanyl-D-alanine + Two disacharide linked murein units, pentapeptide corsslinked tripeptide (A2pm->A2pm) (middle of chain) | periplasm | - | WP_038111292.1 or WP_051263073.1 | -
Murein D,D-carboxypeptidase (murein5p5p) (periplasm) | H2O + Two linked disacharide pentapeptide murein units (uncrosslinked, middle of chain) -> D-Alanine + Two linked disacharide pentapeptide and tetrapeptide murein units (uncrosslinked, middle of chain) | periplasm | 3.4.16.4 | WP_027725512.1 | -
Murein D,D-carboxypeptidase (murein5p4p) (periplasm) | H2O + Two linked disacharide pentapeptide and tetrapeptide murein units (uncrosslinked, middle of chain) -> D-Alanine + Two linked disacharide tetrapeptide murein units (uncrosslinked, middle of chain) | periplasm | 3.4.16.4 | WP_027725512.1 | -
Murein polymerizing transglycosylase 2 (three linked units) | Undecaprenyl-diphospho-N-acetylmuramoyl-(N-acetylglucosamine)-L-ala-D-glu-meso-2,6-diaminopimeloyl-D-ala-D-ala [cytosol] + Two linked disacharide pentapeptide murein units (uncrosslinked, middle of chain) [periplasm] -> H+ [cytosol] + Undecaprenyl diphosphate [cytosol] + Three linked disacharide pentapeptide murein units (uncrosslinked, middle of chain) [periplasm] | several | - | WP_051263073.1 | -
Murein crosslinking transpeptidase 1A:(A2pm->D-ala) (periplasm) | Three linked disacharide pentapeptide murein units (uncrosslinked, middle of chain) -> 2 D-Alanine + Three disacharide linked murein units (pentapeptide crosslinked tetrapeptide (A2pm->D-ala) tetrapeptide corsslinked tetrapeptide (A2pm->D-ala)) (middle of chain) | periplasm | - | WP_038111292.1 or WP_051263073.1 | -
Murein D,D-carboxypeptidase (murein5px4px4p) (periplasm) | H2O + Three disacharide linked murein units (pentapeptide crosslinked tetrapeptide (A2pm->D-ala) tetrapeptide corsslinked tetrapeptide (A2pm->D-ala)) (middle of chain) -> D-Alanine + Three disacharide linked murein units (tetrapeptide crosslinked tetrapeptide (A2pm->D-ala) & tetrapeptide corsslinked tetrapeptide (A2pm->D-ala)) (middle of chain) | periplasm | 3.4.16.4 | WP_027725512.1 | -

Genes: WP_038111292.1, WP_051263073.1, WP_027725512.1, WP_027726138.1, WP_051263069.1

Subsystem: Murein Biosynthesis